Organism: Botryosphaeria dothidea. Proteins placed by automatic annotation (unreviewed entries).

Sub-pathway: L-glutamate from 2-oxoglutarate and L-glutamine (NAD(+) route)
Step 1 of 1: glutamate synthase (NADH) (EC 1.4.1.14). Genes: GTA08_BOTSDO00784 (A0A8H4J7D6)
  2 L-glutamate + NAD(+) = L-glutamine + 2-oxoglutarate + NADH + H(+) [RHEA:13753]

Pathway: L-glutamate biosynthesis via GLT pathway (amino-acid biosynthesis) in Botryosphaeria dothidea.
